Organism: Corynebacterium choanae. Proteins placed by automatic annotation (unreviewed entries).

Member: UDP-glucose--hexose-1-phosphate uridylyltransferase (EC 2.7.7.12). Genes: galT (CCHOA_07075, A0A3G6J6V8)
  alpha-D-galactose 1-phosphate + UDP-alpha-D-glucose = alpha-D-glucose 1-phosphate + UDP-alpha-D-galactose [RHEA:13989]
Member: UDP-glucose 4-epimerase (EC 5.1.3.2). Genes: galE2 (CCHOA_06765, A0A3G6J6L5), galE1 (CCHOA_03515, A0A3G6JAW5)
  UDP-alpha-D-glucose = UDP-alpha-D-galactose [RHEA:22168]

Pathway: galactose metabolism (carbohydrate metabolism) in Corynebacterium choanae.
